Cell cycle - Sylvia atricapilla (blackcap)
KEGG pathway sati04110
Organism: Sylvia atricapilla (blackcap) (Eukaryotes > Animals > Birds > Passeriformes)
Projected from a reference pathway through KEGG orthologs, so not all of it need apply to this organism.
Only part of this genome's gene assignments is listed here.
Class: Cellular Processes > Cell growth and death

Interactions and regulation (reference wiring, genes placed by orthology)
GSK3B inhibits CCND1/CCND2/CCND3 by phosphorylation.
The complex of RBL1 + E2F4/E2F5 + TFDP1/TFDP2 represses expression of MYC.
MYC inhibits ZBTB17.
ZBTB17 induces expression of CDKN2B/136374476 [CDKN2B].
CDKN2B/136374476 [CDKN2B] inhibits the complex of CDK4/CDK6 + CCND1/CCND2/CCND3.
The complex of CDK4/CDK6 + CCND1/CCND2/CCND3 inhibits RBL1/RBL2 and RB1 by phosphorylation.
RBL1/RBL2 dissociates from the complex of TFDP1/TFDP2 + E2F4/E2F5.
RB1 dissociates from the complex of TFDP1/TFDP2 + E2F1/E2F2/E2F3.
The complex of TFDP1/TFDP2 + E2F1/E2F2/E2F3 induces expression of CCNE1/CCNE2.
The complex of SMAD4 + SMAD2/SMAD3/136373267 [SMAD2] induces expression of CDKN2B/136374476 [CDKN2B] and CDKN1A.
The complex of SMAD4 + SMAD2/SMAD3/136373267 [SMAD2] represses expression of MYC.
CDKN1A inhibits the complex of CDK4/CDK6 + CCND1/CCND2/CCND3, CCNE1/CCNE2 and CCNA2/CCNA1.
CCNE1/CCNE2 inhibits CDKN1B/CDKN1C and RB1 by phosphorylation.
CDKN1B/CDKN1C binds the complex of CDK4/CDK6 + CCND1/CCND2/CCND3.
CDKN1B/CDKN1C inhibits CCNA2/CCNA1.
CCNA2/CCNA1 inhibits CDC6, RB1, E2F1/E2F2/E2F3 and FZR1 by phosphorylation.
TGFB2/TGFB3 indirectly activates SMAD2/SMAD3/136373267 [SMAD2].
The complex of SKP1/CUL1/RBX1 + SKP2 inhibits CDKN1B/CDKN1C and CDKN1A by ubiquitination.
MDM2 inhibits RB1.
ATM/ATR activates CHEK1/CHEK2 by phosphorylation.
CHEK1/CHEK2 inhibits CDC25A and 136373733 [CDC25B] by phosphorylation.
CDC25A activates CDK4/CDK6 and CDK1 by dephosphorylation.
136373733 [CDC25B] activates CDK1 by dephosphorylation.
TTK activates MAD1L1 by phosphorylation.
MAD1L1 activates MAD2L1/MAD2L2.
CDKN2C inhibits the complex of CDK4/CDK6 + CCND1/CCND2/CCND3.
GADD45A/GADD45G activates PCNA.
GADD45A/GADD45G inhibits CCNB2/CCNB3.
PCNA inhibits the complex of CDK4/CDK6 + CCND1/CCND2/CCND3.
SFN inhibits CCNB2/CCNB3.
136358590 [BUB1] binds BUB3.
YWHAQ group (YWHAQ, YWHAB, YWHAZ, YWHAE, YWHAH, YWHAG) binds 136373733 [CDC25B].
The complex of BUB1B + MAD2L1/MAD2L2 + BUB3 inhibits ANAPC1 group (ANAPC1, ANAPC2, CDC27, ANAPC4, ANAPC5, CDC16, ANAPC7, CDC23, ANAPC10, ANAPC11, CDC26, ANAPC13, ANAPC15, ANAPC16).
The complex of CDC20 + ANAPC1 group inhibits PTTG1 by ubiquitination.
The complex of CDC20 + ANAPC1 group indirectly activates the complex of FZR1 + ANAPC1 group.
The complex of FZR1 + ANAPC1 group inhibits PLK1 by ubiquitination.
PLK1 activates 136373733 [CDC25B] by phosphorylation.
The complex of CDK7 + CCNH activates CDK1 by phosphorylation.
The complex of CDK1 + CCNA2/CCNA1 phosphorylates RB1.
The complex of CDK1 + CCNB2/CCNB3 activates PLK1 by phosphorylation.
The complex of SKP1/CUL1/RBX1 + SKP2 inhibits CCNE1/CCNE2 by ubiquitination.
ABL1 binds RB1.
HDAC2/HDAC1 binds RB1.
WEE2/WEE1 inhibits CDK1 by phosphorylation.
CDKN1A indirectly inhibits FBXO5.
The complex of FBXO5 + ANAPC1 group inhibits FZR1.
CDC14A/CDC14B activates the complex of FZR1 + ANAPC1 group by dephosphorylation.

Genes
CDK1 (136364346): cyclin-dependent kinase 1 [K02087; EC 2.7.11.22, 2.7.11.23]
CDK4 (136372859): cyclin-dependent kinase 4 [K02089; EC 2.7.11.22]
CDK6 (136360220): cyclin-dependent kinase 6 [K02091; EC 2.7.11.22]
136358590: checkpoint serine/threonine-protein kinase [K02178; EC 2.7.11.1]
BUB3 (136363964): cell cycle arrest protein BUB3 [K02180]
CDK7 (136373512): cyclin-dependent kinase 7 [K02202; EC 2.7.11.22, 2.7.11.23]
MCM5 (136375069): DNA replication licensing factor MCM5 [K02209; EC 5.6.2.3]
MCM4 (136368536): DNA replication licensing factor MCM4 [K02212; EC 5.6.2.3]
CDC6 (136372198): cell division control protein 6 [K02213]
CDC7 (136364964): cell division control protein 7 [K02214; EC 2.7.11.1]
CHEK1 (136370965): serine/threonine-protein kinase CHEK1 [K02216; EC 2.7.11.1]
MAD2L1 (136360812): mitotic spindle assembly checkpoint protein MAD2 [K02537]
MCM2 (136366181): DNA replication licensing factor MCM2 [K02540; EC 5.6.2.3]
MCM3 (136358699): DNA replication licensing factor MCM3 [K02541; EC 5.6.2.3]
MCM6 (136363710): DNA replication licensing factor MCM6 [K02542; EC 5.6.2.3]
ORC1 (136365145): origin recognition complex subunit 1 [K02603]
136363407: origin recognition complex subunit 2 [K02604]
ORC3 (136358936): origin recognition complex subunit 3 [K02605]
ORC4 (136363733): origin recognition complex subunit 4 [K02606]
ORC5 (136361047): origin recognition complex subunit 5 [K02607]
ORC6 (136366672): origin recognition complex subunit 6 [K02608]
GSK3B (136375475): glycogen synthase kinase 3 beta [K03083; EC 2.7.11.26]
SKP1 (136367428): S-phase kinase-associated protein 1 [K03094]
CUL1 (136363361): cullin-1 [K03347]
ANAPC1 (136359738): anaphase-promoting complex subunit 1 [K03348]
ANAPC2 (136369601): anaphase-promoting complex subunit 2 [K03349]
CDC27 (136372307): anaphase-promoting complex subunit 3 [K03350]
ANAPC4 (136360145): anaphase-promoting complex subunit 4 [K03351]
ANAPC5 (136369063): anaphase-promoting complex subunit 5 [K03352]
CDC16 (136357995): anaphase-promoting complex subunit 6 [K03353]
ANAPC7 (136369073): anaphase-promoting complex subunit 7 [K03354]
CDC23 (136367668): anaphase-promoting complex subunit 8 [K03355]
ANAPC10 (136360661): anaphase-promoting complex subunit 10 [K03357]
ANAPC11 (136369390): anaphase-promoting complex subunit 11 [K03358]
CDC26 (136369615): anaphase-promoting complex subunit 12 [K03359]
CDC20 (136364899): cell division cycle 20, cofactor of APC complex [K03363]
FZR1 (136372008): cell division cycle 20-like protein 1, cofactor of APC complex [K03364]
RBX1 (136361865): E3 ubiquitin-protein ligase RBX1 [K03868; EC 2.3.2.32]
SKP2 (136373898): F-box and leucine-rich repeat protein 1 (S-phase kinase-associated protein 2) [K03875]
MYC (136371780): Myc proto-oncogene protein [K04377]
PPP2CB (136360773): serine/threonine-protein phosphatase 2A catalytic subunit beta isoform isoform X1 [K04382; EC 3.1.3.16]
PPP2CA (136367430): serine/threonine-protein phosphatase 2A catalytic subunit alpha isoform [K04382; EC 3.1.3.16]
GADD45A (136365059): growth arrest and DNA-damage-inducible protein [K04402]
GADD45G (136373535): growth arrest and DNA-damage-inducible protein [K04402]
EP300 (136361868): E1A/CREB-binding protein [K04498; EC 2.3.1.48]
CREBBP (136368114): E1A/CREB-binding protein [K04498; EC 2.3.1.48]
136373267: mothers against decapentaplegic homolog 2 [K04500]
SMAD2 (136374024): mothers against decapentaplegic homolog 2 [K04500]
SMAD4 (136373349): mothers against decapentaplegic homolog 4 [K04501]
CCND1 (136362158): G1/S-specific cyclin-D1 [K04503]
RBL1 (136368352): retinoblastoma-like protein 1 [K04681]
E2F4 (136366534): transcription factor E2F4/5 [K04682]
E2F5 (136369812): transcription factor E2F4/5 [K04682]
TFDP1 (136358005): transcription factor Dp-1 [K04683]
CDKN2B (136373655): cyclin-dependent kinase inhibitor 2B [K04685]
136374476: cyclin-dependent kinase inhibitor 2B [K04685]
ATM (136357597): serine-protein kinase ATM [K04728; EC 2.7.11.1]
PCNA (136372631): proliferating cell nuclear antigen [K04802]
136373733: M-phase inducer phosphatase 2 [K05866; EC 3.1.3.48]
HDAC2 (136359026): histone deacetylase 1/2 [K06067; EC 3.5.1.98]
HDAC1 (136371139): histone deacetylase 1/2 [K06067; EC 3.5.1.98]
RB1 (136357741): retinoblastoma-associated protein [K06618]
ABL1 (136369739): abelson tyrosine-protein kinase 1 [K06619; EC 2.7.10.2]
E2F3 (136364203): transcription factor E2F3 [K06620]
CDKN2C (136365155): cyclin-dependent kinase inhibitor 2C [K06622]
CDKN1B (136361542): cyclin-dependent kinase inhibitor 1B [K06624]
CDKN1A (136371493): cyclin-dependent kinase inhibitor 1A [K06625]
CCNE1 (136366680): G1/S-specific cyclin-E1 [K06626]
CCNE2 (136370301): G1/S-specific cyclin-E1 [K06626]
CCNA2 (136360719): cyclin-A [K06627]
CCNA1 (136374223): cyclin-A [K06627]
CDC45 (136368926): cell division control protein 45 [K06628]
DBF4 (136359973): protein DBF4 [K06629]
DBF4B (136372173): protein DBF4 [K06629]
YWHAE (136370078): 14-3-3 protein epsilon [K06630]
PLK1 (136368031): polo-like kinase 1 [K06631; EC 2.7.11.21]
WEE2 (136361661): wee1-like protein kinase [K06632; EC 2.7.11.1]
WEE1 (136362341): wee1-like protein kinase [K06632; EC 2.7.11.1]
CCNH (136374558): cyclin H [K06634]
PTTG1 (136367404): securin [K06635]
SMC1B (136361496): structural maintenance of chromosome 1 [K06636]
SMC1A (136374831): structural maintenance of chromosome 1 [K06636]
BUB1B (136362279): mitotic checkpoint serine/threonine-protein kinase BUB1 beta [K06637; EC 2.7.11.1]
CDC14A (136365023): cell division cycle 14 [K06639; EC 3.1.3.16, 3.1.3.48]
CDC14B (136373812): cell division cycle 14 [K06639; EC 3.1.3.16, 3.1.3.48]
ATR (136365672): serine/threonine-protein kinase ATR [K06640; EC 2.7.11.1]
CHEK2 (136368967): serine/threonine-protein kinase CHEK2 [K06641; EC 2.7.11.1]
PRKDC (136368570): DNA-dependent protein kinase catalytic subunit [K06642; EC 2.7.11.1]
MDM2 (136361326): E3 ubiquitin-protein ligase Mdm2 [K06643; EC 2.3.2.27]
SFN (136371218): stratifin [K06644]
CDC25A (136357759): M-phase inducer phosphatase 1 [K06645; EC 3.1.3.48]
SMC3 (136364042): structural maintenance of chromosome 3 (chondroitin sulfate proteoglycan 6) [K06669]
RAD21 (136371153): cohesin complex subunit SCC1 [K06670]
136357906: cohesin complex subunit SA-1/2 [K06671]
STAG1 (136365602): cohesin complex subunit SA-1/2 [K06671]
STAG2 (136370366): cohesin complex subunit SA-1/2 [K06671]
136373303: cohesin loading factor subunit SCC2 [K06672]
NIPBL (136374192): cohesin loading factor subunit SCC2 [K06672]
MAD1L1 (136367903): mitotic spindle assembly checkpoint protein MAD1 [K06679]
TTK (136358907): serine/threonine-protein kinase TTK/MPS1 [K08866; EC 2.7.12.1]
E2F2 (136371237): transcription factor E2F2 [K09389]
TFDP2 (136365670): transcription factor Dp-2 [K09392]
CDKN1C (136362414): cyclin-dependent kinase inhibitor 1C [K09993]
CCND2 (136361634): G1/S-specific cyclin-D2 [K10151]
CCND3 (136371685): G1/S-specific cyclin-D3 [K10152]
FBXO5 (136359141): F-box protein 5 [K10292]
ZBTB17 (136370832): zinc finger and BTB domain-containing protein 17 [K10500]
CDT1 (136366417): chromatin licensing and DNA replication factor 1 [K10727]
ATRX (136370485): transcriptional regulator ATRX [K10779]
MAU2 (136374706): MAternally affected uncoordination [K11266]
PDS5B (136357679): sister chromatid cohesion protein PDS5 [K11267]
PDS5A (136360111): sister chromatid cohesion protein PDS5 [K11267]
ESCO1 (136367858): N-acetyltransferase [K11268; EC 2.3.1.-]
DDX11 (136361892): chromosome transmission fidelity protein 1 [K11273; EC 5.6.2.7]
HDAC8 (136370361): histone deacetylase 8 [K11405; EC 3.5.1.98]
NDC80 (136367744): kinetochore protein NDC80 [K11547]
SGO1 (136361663): shugoshin-like 1 [K11580]
PPP2R5A (136359492): serine/threonine-protein phosphatase 2A regulatory subunit B' [K11584]
PPP2R5D (136359778): serine/threonine-protein phosphatase 2A regulatory subunit B' [K11584]
PPP2R5E (136362796): serine/threonine-protein phosphatase 2A regulatory subunit B' [K11584]
PPP2R5C (136362863): serine/threonine-protein phosphatase 2A regulatory subunit B' [K11584]
ANAPC13 (136365789): anaphase-promoting complex subunit 13 [K12456]
TGFB2 (136359517): transforming growth factor beta-2 [K13376]
TGFB3 (136362993): transforming growth factor beta-3 [K13377]
MAD2L2 (136370763): mitotic spindle assembly checkpoint protein MAD2B [K13728]
YWHAQ (136358793): 14-3-3 protein beta/theta/zeta [K16197]
YWHAB (136368422): 14-3-3 protein beta/theta/zeta [K16197]
YWHAZ (136370709): 14-3-3 protein beta/theta/zeta [K16197]
YWHAH (136368830): 14-3-3 protein gamma/eta [K16198]
YWHAG (136370041): 14-3-3 protein gamma/eta [K16198]
RBL2 (136366643): retinoblastoma-like protein 2 [K16332]
E2F1 (136368376): transcription factor E2F1 [K17454]
CCNB2 (136367121): G2/mitotic-specific cyclin-B2 [K21770]
CCNB3 (136370423): G2/mitotic-specific cyclin-B3 [K21771]
TRIP13 (136363936): pachytene checkpoint protein 2 [K22399]
SMAD3 (136366898): mothers against decapentaplegic homolog 3 [K23605]
WAPL (136364323): wings apart-like protein [K25163]
ANAPC15 (136375230): anaphase-promoting complex subunit 15 [K25228]
ANAPC16 (136364379): anaphase-promoting complex subunit 16 [K25229]
MAD2L1BP (136359331): MAD2L1-binding protein [K26093]
MTBP (136359779): Mdm2-binding protein [K26116]
TICRR (136366988): Treslin [K26117]
